Taurine and hypotaurine metabolism - Alkalihalobacillus sp. LMS39
KEGG pathway alkl00430
Organism: Alkalihalobacillus sp. LMS39 (Prokaryotes > Bacteria > Bacilli > Alkalihalobacillus)
Projected from a reference pathway through KEGG orthologs, so not all of it need apply to this organism.
Class: Metabolism > Metabolism of other amino acids

Phosphate acetyltransferase-acetate kinase pathway, acetyl-CoA => acetate (module M00579, complete in this genome):
1) Acetyl-CoA <=> Acetyl phosphate. Acetyl-CoA + Orthophosphate <=> CoA + Acetyl phosphate (R00230, EC 2.3.1.8). Catalysed by phosphate acetyltransferase: pta (MM271_22950).
2) Acetyl phosphate <=> Acetate. ATP + Acetate <=> ADP + Acetyl phosphate (R00315, EC 2.7.2.1). Catalysed by acetate kinase: MM271_19990.

Further reactions:
- Taurine => 5-L-Glutamyl-taurine. (5-L-Glutamyl)-peptide + Taurine <=> Peptide + 5-L-Glutamyl-taurine (R01687, EC 2.3.2.2). Catalysed by gamma-glutamyltranspeptidase / glutathione hydrolase: MM271_04890.
- L-Alanine <=> Pyruvate. L-Alanine + NAD+ + H2O <=> Pyruvate + Ammonia + NADH + H+ (R00396, EC 1.4.1.1). Catalysed by alanine dehydrogenase: ald (MM271_07165), ald (MM271_19940).

Modules complete in this genome:
- Phosphate acetyltransferase-acetate kinase pathway, acetyl-CoA => acetate (M00579)
